Menaquinone biosynthesis in Spirochaeta lutea

Class: Quinol/quinone metabolism. Proteins placed by automatic annotation (unreviewed entries).

Other members. Genes: DC28_09040 (A0A098QZL9)
